A KEGG organism pathway
Organism: Pyrococcus woesei (Prokaryotes > Archaea > Methanobacteriota > Pyrococcus)
Derived from the reference map by orthology, which does not show that the pathway is active here.
Only part of this genome's gene assignments is listed here.

Genes
  tfe (ACMFNG_05550): transcription initiation factor TFIIE subunit alpha [K03136]
  ACMFNG_07320: helicase C-terminal domain-containing protein [K10844; EC 5.6.2.3]

This pathway is Basal transcription factors - Pyrococcus woesei.
KEGG pathway pwe03022
Class: Genetic Information Processing > Transcription
